EMBL GEMs Novosphingobium tardaugens NBRC 16725: genome-scale metabolic model of Novosphingobium tardaugens NBRC 16725
Built automatically with CarveMe from the RefSeq genome (Machado et al. 2018, PMID 30192979).

The model has 1522 reactions, 1131 metabolites and 705 genes. Metabolites by compartment: cytosol 828, periplasm 173, extracellular space 130.
The model file names no subsystems; reactions are grouped by the subsystem or pathway that their identifiers have in BiGG, VMH, KEGG or MetaCyc, so a group may be only a fragment of its pathway.

Subsystems (reactions, genes):
- Glycerophospholipid metabolism: 131, 18
- Exchange and demand reactions: 131, 0
- Cofactor and Prosthetic Group Biosynthesis: 125, 102
- Cell Envelope Biosynthesis: 122, 42
- Transport, Inner Membrane: 108, 32
- Alternate Carbon Metabolism: 74, 76
- Transport, Outer Membrane Porin: 65, 3
- Membrane Lipid Metabolism: 58, 36
- Nucleotide Salvage Pathway: 56, 37
- Transport: 44, 22
- Inorganic Ion Transport and Metabolism: 44, 31
- Arginine and proline metabolism: 32, 28
- Murein Recycling: 27, 16
- Oxidative Phosphorylation: 26, 35
- Transport, extracellular: 25, 10
- PHAs Metabolism: 24, 2
- Purine and Pyrimidine Biosynthesis: 23, 24
- Tyrosine, Tryptophan, and Phenylalanine Metabolism: 20, 23
- Glycolysis / Gluconeogenesis: 18, 21
- Reactions with no subsystem: 18, 11
- Lysine metabolism: 16, 7
- Transport, Outer Membrane: 16, 5
- Valine, leucine, and isoleucine metabolism: 15, 10
- Cysteine Metabolism: 13, 20
- Methionine Metabolism: 13, 12
- Threonine and Lysine Metabolism: 13, 14
- Pyruvate metabolism: 12, 14
- Pentose phosphate pathway: 12, 11
- Folate Metabolism: 12, 10
- Murein Biosynthesis: 12, 6
- Histidine metabolism: 11, 12
- Citric Acid Cycle: 10, 11
- Aromatic Compounds Degradation, B Ketoadipate pathway: 9, 6
- 4 hydroxyphenylacetate catabolism: 7, 5
- Carbohydrates and related molecules: 7, 3
- Anaplerotic Reactions: 7, 9
- Butanoate metabolism: 6, 7
- Nitrogen metabolism: 6, 6
- Aromatic Compound degradation: 6, 4
- Glycine and Serine Metabolism: 6, 6
- Tyrosine metabolism: 5, 4
- Vitamins and Cofactor Biosynthesis: 5, 3
- Alanine and Aspartate Metabolism: 5, 9
- Fatty acid activation: 5, 7
- Lipids: 4, 1
- Amino Acid Metabolism: 4, 5
- Central Metabolism: 4, 10
- Glycine, serine, alanine, and threonine metabolism: 4, 3
- Methylglyoxal Metabolism: 4, 2
- Lipopolysaccharide Biosynthesis / Recycling: 4, 0
- Fatty Acid Degradation: 3, 6
- Amino acids and related molecules: 3, 2
- TCA cycle: 3, 2
- Sulfur metabolism: 3, 4
- Polyprenyl Metabolism: 3, 2
- Phosphate and sulfur: 3, 1
- Membrane bioenergetics: 3, 1
- Glutamate metabolism: 3, 4
- Glyoxylate Metabolism: 3, 2
- Putative Transporters: 3, 1
- Nucleotides and nucleic acids: 3, 4
- Propanoate metabolism: 2, 4
- Nucleotide Metabolism: 2, 2
- Nucleotides: 2, 3
- Glycerolipid metabolism: 2, 3
- Redox Metabolism: 2, 3
- Alternate Carbon and Nitrogen source, Amines and Polyamines Metabolism: 2, 3
- Aromatic Compounds Degradation, Toluene Pathway: 2, 2
- Cellulose Metabolism: 2, 1
- Other Amino Acid Metabolism: 2, 3
- Folate biosynthesis: 2, 1
- Riboflavin metabolism: 2, 3
- Energy Metabolism: 2, 1
- Galactose metabolism: 2, 0
- Glutathione metabolism: 2, 4
- Fructose and mannose metabolism: 2, 3
- Mannitol Metabolism: 2, 1
- NAD Metabolism: 2, 1
- Biomass and maintenance functions: 2, 2
- Respiration: 2, 2
- Benzoate degradation: 1, 3
- Urea cycle and metabolism of amino groups: 1, 1
- Coenzymes and prosthetic groups: 1, 1
- Ubiquinone Biosynthesis: 1, 1
- beta-Alanine metabolism: 1, 0
- Glycine, serine and threonine metabolism: 1, 2
- Pyrimidine metabolism: 1, 1
- UTP/CTP de novo Synthesis: 1, 1
- Phenylacetyl-CoA pathway: 1, 4
- Wood Ljungadhl Pathway: 1, 1
- Respiratory chain: 1, 2
- Membrane Metabolism: 1, 0
- Glyoxylate and dicarboxylate metabolism: 1, 2
- Terpenoid backbone biosynthesis: 1, 1
- Channel-type facilitator: 1, 3
- 1 2 Propanediol Catabolism: 1, 1
- Inositol Metabolism: 1, 1
- Other: 1, 0
- Aromatic Acid Breakdown: 1, 1
- Phenylalanine metabolism: 1, 5
- Fatty Acid Metabolism: 1, 1
- Vitamin B6 metabolism: 1, 2
- Pyridoxine Metabolism: 1, 1
- Secondary transporters: 1, 0
- Oxidoreduction of electron transfer metabolites: 1, 1
- Cofactor and Prosthetic Group Metabolism: 1, 4
- Tryptophan metabolism: 1, 2

Biomass reaction Biomass reaction: 0.000215957 10-Formyltetrahydrofolate + 0.497466 L-Alanine + 0.000215957 S-Adenosyl-L-methionine + 0.286451 L-Arginine + 0.233442 L-Asparagine + 0.233442 L-Aspartate + 52.4155 ATP + 0.00504062 Calcium + 0.00504062 Chloride + 0.000557809 Coenzyme A + 9.68419e-05 Co2+ + 0.129292 CTP + 0.000686609 Cu2+ + 0.0886878 L-Cysteine + 0.0253397 DATP + 0.0261638 DCTP + 0.0261638 DGTP + 0.0253397 DTTP + 0.000215957 Flavin adenine dinucleotide oxidized + 0.00650293 Fe2+ + 0.00756142 Fe3+ + 0.254849 L-Glutamine + 0.254849 L-Glutamate + 0.59329 Glycine + 0.208303 GTP + 47.0666 H2O + 0.0917461 L-Histidine + 0.281354 L-Isoleucine + 0.189029 Potassium + 0.436303 L-Leucine + 0.332324 L-Lysine + 0.148832 L-Methionine + 0.00840103 Magnesium + 0.000215957 5,10-Methylenetetrahydrofolate + 0.000669178 Mn2+ + 9.68419e-05 Menaquinol 8 + 0.00177318 Nicotinamide adenine dinucleotide + 0.000432883 Nicotinamide adenine dinucleotide phosphate + 0.179414 L-Phenylalanine + 0.214074 L-Proline + 0.000215957 Pyridoxal 5'-phosphate + 0.000215957 Riboflavin + 0.208977 L-Serine + 0.004201 Sulfate + 0.000215957 5,6,7,8-Tetrahydrofolate + 0.000215957 Thiamine diphosphate + 0.245675 L-Threonine + 0.0550478 L-Tryptophan + 0.133541 L-Tyrosine + 0.0968419 Undecaprenyl-diphospho-N-acetylmuramoyl-(N-acetylglucosamine)-L-ala-D-glu-meso-2,6-diaminopimeloyl-D-ala-D-ala + 0.139553 UTP + 0.409798 L-Valine + 0.000330231 Zinc => 52.2462 ADP + 52.2462 H+ + 52.242 Phosphate + 0.749462 Diphosphate